Carbon fixation pathways in prokaryotes - Rhodanobacter thiooxydans
KEGG pathway rth00720
Organism: Rhodanobacter thiooxydans (Prokaryotes > Bacteria > other Gammaproteobacteria > Rhodanobacter)
The steps and any description are KEGG's general ones. This genome's genes are matched to them by orthology.
Class: Metabolism > Energy metabolism

Carbon fixation is an important pathway for autotrophs living in various environments. Plants and cyanobacteria fix CO2 as organic compounds using solar energy mainly by the reductive pentose phosphate cycle (also called Calvin cycle, Calvin-Benson cycle, or Calvin-Benson-Bassham cycle). There are, at least, five additional carbon fixation pathways known to exist in autotrophic bacteria and archaea, which differ in reducing compounds, energy source, and oxygen sensitivity of enzymes. (i) The reductive citric acid cycle (Arnon-Buchanan cycle) is found in microaerophiles and anaerobes, such as green sulfur bacteria. In one complete turn of this cycle, four molecules of CO2 are fixed by the enzymes that are sensitive to oxygen, resulting in the production of one molecule of oxaloacetate, which is itself an intermediate of the cycle. (ii) The reductive acetyl-CoA pathway (Wood-Ljungdahl pathway) is found in strictly anaerobic bacteria and archaea (Proteobacteria, Planctomycetes, Spirochaetes, and Euryarchaeota), some of which are methane-forming. A bifunctional enzyme, carbon monoxide dehydrogenase/acetyl-CoA synthase, catalyzes the reactions from CO2 to CO and from CO2 to a methyl group, and then to generate acetyl-CoA. (iii) The 3-hydroxypropionate bicycle is found in some green non-sulphur bacteria of the family Chloroflexaceae. In one complete turn of this bicycle, three molecules of bicarbonate are converted into one molecule of pyruvate. In addition, this bicycle provides the secondary benefit of useful intermediates for biosynthesis: acetyl-CoA, glyoxylate, and succinyl-CoA. (iv) The hydroxypropionate-hydroxybutyrate cycle is found in aerobic Crenarchaeota, Acidianus, Metallosphaera, and Sulfolobales. Some of the intermediates and the carboxylation reactions are the same as in the 3-hydroxypropionate bicycle. One complete turn of this cycle generates two molecules of acetyl-CoA, one of which is reutilized in the the cycle and the other is removed for cell material biosynthesis. (v) The dicarboxylate-hydroxybutyrate cycle was named after its intermediates: succinate (a kind of dicarboxylate) and hydroxybutyrate. This cycle has been found only in Ignicoccus hospitals, a strictly anaerobic hyperthermophilic archaea. Recent genome study suggests that this cycle may exist in Desulfurococcales (to which Ignicoccus belongs) and Thermoproteales (a taxon close to the origin of archaea). The first half of the cycle, from acetyl-CoA to succinate-CoA, corresponds to the reductive citric acid cycle and the latter half of the cycle, from succinate-CoA to two molecules of acetyl-CoA, corresponds to the hydroxypropionate-hydroxybutyrate cycle.

Phosphate acetyltransferase-acetate kinase pathway, acetyl-CoA => acetate (module M00579, complete in this genome):
Step 1: Acetyl-CoA <=> Acetyl phosphate. Acetyl-CoA + Orthophosphate <=> CoA + Acetyl phosphate (R00230, EC 2.3.1.8). Catalysed by phosphate acetyltransferase: LRK53_11580.
Step 2: Acetyl phosphate <=> Acetate. ATP + Acetate <=> ADP + Acetyl phosphate (R00315, EC 2.7.2.1). Catalysed by acetate kinase: LRK53_11585.

Reductive citrate cycle (Arnon-Buchanan cycle) (module M00173, partly present):
Step 1: Acetyl-CoA => Pyruvate. Reaction R01196 or R10866. No gene is listed for this step.
Step 2: Pyruvate => Phosphoenolpyruvate. ATP + Pyruvate + H2O <=> AMP + Phosphoenolpyruvate + Orthophosphate (R00199, EC 2.7.9.2). Catalysed by pyruvate, water dikinase: ppsA (LRK53_12075).
Step 3: Phosphoenolpyruvate => Oxaloacetate. Orthophosphate + Oxaloacetate <=> H2O + Phosphoenolpyruvate + CO2 (R00345, EC 4.1.1.31). Catalysed by phosphoenolpyruvate carboxylase: ppc (LRK53_16490).
Step 4: Oxaloacetate => (S)-Malate. (S)-Malate + NAD+ <=> Oxaloacetate + NADH + H+ (R00342, EC 1.1.1.37). Catalysed by malate dehydrogenase: LRK53_09435.
Step 5: (S)-Malate <=> Fumarate. (S)-Malate <=> Fumarate + H2O (R01082, EC 4.2.1.2). Catalysed by fumarate hydratase, class I: LRK53_15950; fumarate hydratase, class II: LRK53_09230.
Step 6: Fumarate <=> Succinate. Quinone + Succinate <=> Hydroquinone + Fumarate (R02164, EC 1.3.5.1). Catalysed by succinate dehydrogenase flavoprotein subunit: sdhA (LRK53_12620); succinate dehydrogenase iron-sulfur subunit: LRK53_12615, LRK53_17240; succinate dehydrogenase cytochrome b subunit: sdhC (LRK53_12630), sdhC (LRK53_17235); succinate dehydrogenase membrane anchor subunit: sdhD (LRK53_12625), sdhD (LRK53_17230).
Step 7: Succinate => Succinyl-CoA. ATP + Succinate + CoA <=> ADP + Orthophosphate + Succinyl-CoA (R00405, EC 6.2.1.5). Catalysed by succinyl-CoA synthetase alpha subunit: sucD (LRK53_05030); succinyl-CoA synthetase beta subunit: sucC (LRK53_05025).
Step 8: Succinyl-CoA => 2-Oxoglutarate. Reaction R01197. No gene is listed for this step.
Step 9: 2-Oxoglutarate => Isocitrate. Isocitrate + NADP+ <=> 2-Oxoglutarate + CO2 + NADPH + H+ (R00267, EC 1.1.1.42). Catalysed by isocitrate dehydrogenase: LRK53_02675.
Step 10: Isocitrate => cis-Aconitate. Isocitrate <=> cis-Aconitate + H2O (R01900, EC 4.2.1.3). Catalysed by aconitate hydratase: acnA (LRK53_09345), LRK53_17225.
Step 11: cis-Aconitate => Citrate. Citrate <=> cis-Aconitate + H2O (R01325, EC 4.2.1.3). Catalysed by aconitate hydratase: acnA, LRK53_17225.
Step 12: Citrate => (3S)-Citryl-CoA. Reaction R01322. No gene is listed for this step.
Step 13: (3S)-Citryl-CoA => Oxaloacetate + Acetyl-CoA. Reaction R00354. No gene is listed for this step.

Further reactions:
  Acetyl-CoA => Malonyl-CoA. ATP + Acetyl-CoA + HCO3- <=> ADP + Orthophosphate + Malonyl-CoA (R00742, EC 6.4.1.2). Catalysed by acetyl-CoA carboxylase, biotin carboxylase subunit: accC (LRK53_01605); acetyl-CoA carboxylase carboxyl transferase subunit alpha: LRK53_06620; acetyl-CoA carboxylase carboxyl transferase subunit beta: accD (LRK53_08360); acetyl-CoA carboxylase biotin carboxyl carrier protein: accB (LRK53_01615).
  (S)-Methylmalonyl-CoA => (R)-Methylmalonyl-CoA. (R)-Methylmalonyl-CoA <=> (S)-Methylmalonyl-CoA (R02765, EC 5.1.99.1). Catalysed by methylmalonyl-CoA/ethylmalonyl-CoA epimerase: LRK53_16360.
  Acetoacetyl-CoA => Acetyl-CoA. 2 Acetyl-CoA <=> CoA + Acetoacetyl-CoA (R00238, EC 2.3.1.9). Catalysed by acetyl-CoA C-acetyltransferase: LRK53_10540, LRK53_10715, LRK53_13375, LRK53_13670, LRK53_17995.
  10-Formyltetrahydrofolate => 5,10-Methenyltetrahydrofolate. 5,10-Methenyltetrahydrofolate + H2O <=> 10-Formyltetrahydrofolate + H+ (R01655, EC 3.5.4.9). Catalysed by methylenetetrahydrofolate dehydrogenase (NADP+) / methenyltetrahydrofolate cyclohydrolase: folD (LRK53_11165).
  5,10-Methenyltetrahydrofolate => 5,10-Methylenetetrahydrofolate. 5,10-Methylenetetrahydrofolate + NADP+ <=> 5,10-Methenyltetrahydrofolate + NADPH (R01220, EC 1.5.1.5). Catalysed by methylenetetrahydrofolate dehydrogenase (NADP+) / methenyltetrahydrofolate cyclohydrolase: folD.
  5,10-Methylenetetrahydrofolate => 5-Methyltetrahydrofolate. 5-Methyltetrahydrofolate + NAD+ <=> 5,10-Methylenetetrahydrofolate + NADH + H+ (R07168, EC 1.5.1.54). Catalysed by methylenetetrahydrofolate reductase (NADH): metF (LRK53_16505).
  Acetate => Acetyl-CoA. ATP + Acetate + CoA <=> AMP + Diphosphate + Acetyl-CoA (R00235, EC 6.2.1.1). Catalysed by acetyl-CoA synthetase: acs (LRK53_00080).

Modules complete in this genome:
  Phosphate acetyltransferase-acetate kinase pathway, acetyl-CoA => acetate (M00579)
